Purine nucleoside salvage in Pseudobacteroides cellulosolvens ATCC 35603 = DSM 2933

Class: Purine metabolism. Proteins placed by automatic annotation (unreviewed entries).

Member: purine-nucleoside phosphorylase (EC 2.4.2.1). Genes: Bccel_3505 (A0A0L6JQX9)
  a purine 2'-deoxy-D-ribonucleoside + phosphate = a purine nucleobase + 2-deoxy-alpha-D-ribose 1-phosphate [RHEA:36431]
